Organism: Parafilimonas terrae. Proteins placed by automatic annotation (unreviewed entries).

Sub-pathway: menaquinol from 1,4-dihydroxy-2-naphthoate
Step 2 of 2: demethylmenaquinone methyltransferase (EC 2.1.1.163). Genes: menG (SAMN05444277_101297, A0A1I5RKC8)
  a 2-demethylmenaquinol + S-adenosyl-L-methionine = a menaquinol + S-adenosyl-L-homocysteine + H(+) [RHEA:42640]

Not placed at a step:
Member: futalosine hydrolase (EC 3.2.2.26). Genes: mqnB (SAMN05444277_110147, A0A1I5Y491)
  futalosine + H2O = dehypoxanthine futalosine + hypoxanthine [RHEA:25904]
Member: 5,8-dihydroxy-2-naphthoate synthase (EC 4.1.99.29). Genes: mqnD (SAMN05444277_110148, A0A1I5Y4Q6)
  cyclic dehypoxanthinylfutalosinate = 1,4-dihydroxy-6-naphthoate + dihydroxyacetone [RHEA:33087]
Member: chorismate dehydratase (EC 4.2.1.151). Genes: mqnA (SAMN05444277_10555, A0A1I5VL42)
  chorismate = 3-[(1-carboxyvinyl)-oxy]benzoate + H2O [RHEA:40051]

Pathway: menaquinone biosynthesis (quinol/quinone metabolism) in Parafilimonas terrae.
